AMP biosynthesis via salvage pathway in Mucilaginibacter auburnensis

Class: Purine metabolism. Proteins placed by automatic annotation (unreviewed entries).

Sub-pathway: AMP from ADP
Step 1 of 1: adenylate kinase (EC 2.7.4.3). Genes: adk (CLV57_1583, A0A2H9VUU5)
  AMP + ATP = 2 ADP [RHEA:12973]

Sub-pathway: AMP from adenine
Step 1 of 1: adenine phosphoribosyltransferase (EC 2.4.2.7). Genes: apt (CLV57_1122, A0A2H9VTH7)
  AMP + diphosphate = 5-phospho-alpha-D-ribose 1-diphosphate + adenine [RHEA:16609]
